Organism: Actinoplanes derwentensis. Proteins placed by automatic annotation (unreviewed entries).

Sub-pathway: CDP-diacylglycerol from sn-glycerol 3-phosphate
Step 3 of 3: phosphatidate cytidylyltransferase (EC 2.7.7.41). Genes: SAMN04489716_8087 (A0A1H2D4Q3)
  a 1,2-diacyl-sn-glycero-3-phosphate + CTP + H(+) = a CDP-1,2-diacyl-sn-glycerol + diphosphate [RHEA:16229]

Pathway: CDP-diacylglycerol biosynthesis (phospholipid metabolism) in Actinoplanes derwentensis.
